Organism: Phascolarctobacterium faecium JCM 30894, genome GCF_003945365.1 (Negativicutes); 1 of 7 orthologous groups of one pathway present.

- DotG, Type IVB secretion/DNA transfer system protein DotG/IcmE, contains pentapeptide repeats (COG1357): PFJ30894_RS01170 (WP_167456996.1, 201 aa), PFJ30894_RS10610 (WP_021717973.1, 247 aa)
Not found in this genome: DotC (COG6034), DotD (COG6035), DotE (COG6036), DotF (COG6037), DotH (COG6038), DotN (COG6039)

Pathway or system: Type IVB secretion/DNA transfer system.
